Ergothioneine biosynthesis in Saccharopolyspora karakumensis

Class: Amino-acid biosynthesis. Proteins placed by automatic annotation (unreviewed entries).

Member: glutamate--cysteine ligase (EC 6.3.2.2). Genes: egtA (E1202_14730, A0A4R5BQ26)
  L-cysteine + L-glutamate + ATP = gamma-L-glutamyl-L-cysteine + ADP + phosphate + H(+) [RHEA:13285]
Member: L-histidine N(alpha)-methyltransferase (EC 2.1.1.44). Genes: egtD (E1202_14745, A0A4R5BML3)
  L-histidine + 3 S-adenosyl-L-methionine = hercynine + 3 S-adenosyl-L-homocysteine + 3 H(+) [RHEA:38471]
Member: gamma-glutamyl hercynylcysteine S-oxide synthase (EC 1.14.99.50). Genes: egtB (E1202_14735, A0A4R5BR82)
  gamma-L-glutamyl-L-cysteine + hercynine + O2 = gamma-L-glutamyl-hercynylcysteine S-oxide + H2O [RHEA:42672]
Member: gamma-glutamyl hercynylcysteine S-oxide hydrolase (EC 3.5.1.118). Genes: egtC (E1202_14740, A0A4V2YX47)
  gamma-L-glutamyl-hercynylcysteine S-oxide + H2O = S-(hercyn-2-yl)-L-cysteine S-oxide + L-glutamate [RHEA:42684]
